UMP biosynthesis via salvage pathway in Shewanella loihica PV-4

Class: Pyrimidine metabolism. Proteins placed by automatic annotation (unreviewed entries).

Sub-pathway: UMP from uridine
Step 1 of 1: uridine/cytidine kinase (EC 2.7.1.48). Genes: udk (Shew_1575, A3QD94)
  uridine + ATP = UMP + ADP + H(+) [RHEA:16825]
  cytidine + ATP = CMP + ADP + H(+) [RHEA:24674]

Sub-pathway: uracil from uridine (phosphorylase route)
Step 1 of 1: uridine phosphorylase (EC 2.4.2.3); pyrimidine-nucleoside phosphorylase (EC 2.4.2.2). Genes: Shew_3390 (A3QIF8)
  uridine + phosphate = alpha-D-ribose 1-phosphate + uracil [RHEA:24388]
